UTP and CTP de novo biosynthesis in Schizocladia ischiensis
Subsystem of phaeogem Schizocladia ischiensis, a genome-scale metabolic model of Schizocladia ischiensis. It holds 3 reactions and 28 genes.

1. ATP:nucleoside-phosphate phosphotransferase (RXN-12002)
   ATP + UMP → ADP + UDP  (cytosol)
   Genes: (S_ischiensis_contig72_18603_1) or (S_ischiensis_contig2_5531_1) or (S_ischiensis_contig31_9881_1) or (S_ischiensis_contig79_19194_1) or (S_ischiensis_contig18_4647_1) or (S_ischiensis_contig10_1638_1) or (S_ischiensis_contig18_4647_1 and S_ischiensis_contig72_18603_1) or (S_ischiensis_contig18_4642_1) or (S_ischiensis_contig42_12869_1 and S_ischiensis_contig42_12868_1)

2. ATP:nucleoside-diphosphate phosphatransferase (UDPKIN-RXN)
   ATP + UDP → ADP + UTP  (cytosol)
   Genes: (S_ischiensis_contig48_13858_1) or (S_ischiensis_contig49_13897_1) or (S_ischiensis_contig7_18047_1 and S_ischiensis_contig27_8382_1) or (S_ischiensis_contig18_4821_1) or (S_ischiensis_contig46_13496_1) or (S_ischiensis_contig23_7179_1) or (S_ischiensis_contig72_18603_1) or (S_ischiensis_contig1_611_1) or (S_ischiensis_contig6_16772_1) or (S_ischiensis_contig12_2608_1) or (S_ischiensis_contig18_4647_1) or (S_ischiensis_contig6_16773_1) or (S_ischiensis_contig103_1789_1) or (S_ischiensis_contig42_12869_1 and S_ischiensis_contig42_12868_1) or (S_ischiensis_contig42_12869_1 and S_ischiensis_contig42_12870_1 and S_ischiensis_contig42_12868_1) or (S_ischiensis_contig10_1638_1) or (S_ischiensis_contig18_4642_1) or (S_ischiensis_contig9_20524_1) or (S_ischiensis_contig79_19194_1) or (S_ischiensis_contig23_7179_1 and S_ischiensis_contig12_2608_1) or (S_ischiensis_contig25_7961_1)

3. UTP:ammonia ligase(ADP-forming) (CTPSYN-RXN)
   ATP + UTP + L-glutamine + H2O → 2 H+ + ADP + phosphate + CTP + L-glutamate  (cytosol)
   Genes: (S_ischiensis_contig6_16380_1) or (S_ischiensis_contig67_17558_1) or (S_ischiensis_contig51_14795_1) or (S_ischiensis_contig91_20896_1)

Genes: S_ischiensis_contig6_16380_1, S_ischiensis_contig67_17558_1, S_ischiensis_contig51_14795_1, S_ischiensis_contig91_20896_1, S_ischiensis_contig72_18603_1, S_ischiensis_contig2_5531_1, S_ischiensis_contig31_9881_1, S_ischiensis_contig79_19194_1, S_ischiensis_contig18_4647_1, S_ischiensis_contig10_1638_1, S_ischiensis_contig18_4642_1, S_ischiensis_contig42_12869_1, S_ischiensis_contig42_12868_1, S_ischiensis_contig48_13858_1, S_ischiensis_contig49_13897_1, S_ischiensis_contig7_18047_1, S_ischiensis_contig27_8382_1, S_ischiensis_contig18_4821_1, S_ischiensis_contig46_13496_1, S_ischiensis_contig23_7179_1, S_ischiensis_contig1_611_1, S_ischiensis_contig6_16772_1, S_ischiensis_contig12_2608_1, S_ischiensis_contig6_16773_1, S_ischiensis_contig103_1789_1, S_ischiensis_contig42_12870_1, S_ischiensis_contig9_20524_1, S_ischiensis_contig25_7961_1